One subsystem of Alcaligenes sp. CHO6 (Dengtongchu/Genome-metabolic-model), a genome-scale metabolic model of Alcaligenes sp. CHO6: 6 reactions and 5 genes.
The model file names no subsystems; reactions are grouped by the subsystem or pathway that their identifiers have in BiGG, VMH, KEGG or MetaCyc, so a group may be only a fragment of its pathway.

- 4-aminobenzoate-glutamate + H2O + H+ ⇌ 4-Aminobenzoate + D-Glutamate in the cytosol. DACL, encoded by WP_003805650.1.
- 2 Amino 4 hydroxy 6 hydroxymethyl 7 8 dihydropteridine + 4-Aminobenzoate → Dihydropteroate + H2O in the cytosol. Dihydropteroate synthase, encoded by WP_000259031.1 or WP_039943726.1.
- Folate + H+ + Nicotinamide adenine dinucleotide - reduced → 7,8-Dihydrofolate + Nicotinamide adenine dinucleotide in the cytosol. Dihydrofolate:NAD+ oxidoreductase (EC 1.5.1.3), encoded by WP_000777555.1.
- Dihydroneopterin → 2 Amino 4 hydroxy 6 hydroxymethyl 7 8 dihydropteridine + Glycolaldehyde in the cytosol. Dihydroneopterin aldolase, encoded by WP_003804991.1.
- Folate + 2 H+ + 2 Nicotinamide adenine dinucleotide - reduced → 2 Nicotinamide adenine dinucleotide + 5,6,7,8-Tetrahydrofolate in the cytosol. 5,6,7,8-Tetrahydrofolate:NAD+ oxidoreductase (EC 1.5.1.3), encoded by WP_000777555.1.
- Folate + 2 H+ + 2 Nicotinamide adenine dinucleotide phosphate - reduced → 2 Nicotinamide adenine dinucleotide phosphate + 5,6,7,8-Tetrahydrofolate in the cytosol. 5,6,7,8-Tetrahydrofolate:NADP+ oxidoreductase (EC 1.5.1.3), encoded by WP_000777555.1.

Genes: WP_003805650.1, WP_000777555.1, WP_003804991.1, WP_000259031.1, WP_039943726.1

Subsystem: Folate biosynthesis